Organism: Hordeum vulgare
Source: MapMan bin assignment (PLAZA 5.0)

Genes assigned to this bin (2):
- Horvu_MOREX_7H01G612300
- Horvu_MOREX_1H01G379300

MapMan bin: Protein translocation > nucleus > nucleocytoplasmic transport > nuclear pore complex (NPC) > nuclear basket > nucleoporin (NUP50)
Identifier: 23.5.1.1.5.1
Parent bin: Protein translocation > nucleus > nucleocytoplasmic transport > nuclear pore complex (NPC) > nuclear basket
